Complex: Predicted complex MTMR6-MTMR7-MTMR9
Organism: Homo sapiens
Complex Portal accession: CPX-20630

Components:
- MTMR9 (Myotubularin-related protein 9, UniProt Q96QG7)
- MTMR7 (Phosphatidylinositol-3-phosphate phosphatase MTMR7, UniProt Q9Y216)
- MTMR6 (Phosphatidylinositol-3,5-bisphosphate 3-phosphatase MTMR6, UniProt Q9Y217)

hu.MAP: huMAP3_01393.1
Evidence: machine learning method evidence used in automatic assertion (ECO:0008004)